Organism: Mus musculus
EC: 3.7.1.2
Copies in the complex: 2

## Reactions catalysed
4-Fumarylacetoacetic acid + Water => Acetoacetic acid + Fumaric acid

Enzyme or complex: Fumarylacetoacetase (Fah, UniProt P35505)